Organism: Burkholderia reimsis. Proteins placed by automatic annotation (unreviewed entries).

Sub-pathway: thiamine phosphate from 4-amino-2-methyl-5-diphosphomethylpyrimidine and 4-methyl-5-(2-phosphoethyl)-thiazole
Step 1 of 1: thiamine phosphate synthase (EC 2.5.1.3). Genes: thiE (DPV79_23350, A0A365QRR0)
  2-(2-carboxy-4-methylthiazol-5-yl)ethyl phosphate + 4-amino-2-methyl-5-(diphosphooxymethyl)pyrimidine + 2 H(+) = thiamine phosphate + CO2 + diphosphate [RHEA:47848]
  2-[(2R,5Z)-2-carboxy-4-methylthiazol-5(2H)-ylidene]ethyl phosphate + 4-amino-2-methyl-5-(diphosphooxymethyl)pyrimidine + 2 H(+) = thiamine phosphate + CO2 + diphosphate [RHEA:47844]
  4-methyl-5-(2-phosphooxyethyl)-thiazole + 4-amino-2-methyl-5-(diphosphooxymethyl)pyrimidine + H(+) = thiamine phosphate + diphosphate [RHEA:22328]

Sub-pathway: thiamine diphosphate from thiamine phosphate
Step 1 of 1: thiamine-phosphate kinase (EC 2.7.4.16). Genes: thiL (DPV79_29310, A0A365QN18)
  thiamine phosphate + ATP = thiamine diphosphate + ADP [RHEA:15913]

Not placed at a step:
Member: phosphomethylpyrimidine synthase (EC 4.1.99.17). Genes: thiC (DPV79_05815, A0A365R0U1)
  5-amino-1-(5-phospho-beta-D-ribosyl)imidazole + S-adenosyl-L-methionine = 4-amino-2-methyl-5-(phosphooxymethyl)pyrimidine + CO + 5'-deoxyadenosine + formate + L-methionine + 3 H(+) [RHEA:24840]
Member: thiazole synthase (EC 2.8.1.10). Genes: thiG (DPV79_23345, A0A365QSR3)
  [ThiS sulfur-carrier protein]-C-terminal-Gly-aminoethanethioate + 2-iminoacetate + 1-deoxy-D-xylulose 5-phosphate = [ThiS sulfur-carrier protein]-C-terminal Gly-Gly + 2-[(2R,5Z)-2-carboxy-4-methylthiazol-5(2H)-ylidene]ethyl phosphate + 2 H2O + H(+) [RHEA:26297]
Other members. Genes: DPV79_31610 (A0A365QLQ5), thiD (DPV79_06805, A0A365QZD4)

Pathway: thiamine diphosphate biosynthesis (cofactor biosynthesis) in Burkholderia reimsis.
